A KEGG organism pathway
Organism: Gordonia amicalis (Prokaryotes > Bacteria > Actinomycetota > Gordonia)
The steps and any description are KEGG's general ones. This genome's genes are matched to them by orthology.

[Reactions]
4-Methylcatechol => 3-Methyl-cis,cis-hexadienedioate. 4-Methylcatechol + Oxygen <=> 3-Methyl-cis,cis-hexadienedioate (R05299, EC 1.13.11.1). Catalysed by catechol 1,2-dioxygenase: catA (IHQ52_00420), catA (IHQ52_10420).
3-Chloro-2-methyldienelactone => 3-Chloro-2-methylmaleylacetate. 3-Chloro-2-methyldienelactone + H2O <=> 3-Chloro-2-methylmaleylacetate (R09220, EC 3.1.1.45). Catalysed by carboxymethylenebutenolidase: IHQ52_05370.
2-Chloro-5-methyl-cis-dienelactone => 2-Chloro-5-methylmaleylacetate. 2-Chloro-5-methyl-cis-dienelactone + H2O <=> 2-Chloro-5-methylmaleylacetate (R09222, EC 3.1.1.45). Catalysed by carboxymethylenebutenolidase: IHQ52_05370.

Name of this pathway: Toluene degradation - Gordonia amicalis
KEGG pathway gami00623
Class: Metabolism > Xenobiotics biodegradation and metabolism
